Organism: Strongylus vulgaris. Proteins placed by automatic annotation (unreviewed entries).

Other members. Genes: SVUK_LOCUS16441 (A0A3P7JL12)

Pathway: protein lipoylation via exogenous pathway (protein modification) in Strongylus vulgaris.
